Carbohydrate metabolism > fermentation
Setaria italica, MapMan bin assignment (PLAZA 5.0)

Identifier: 3.11
Parent bin: Carbohydrate metabolism
Child terms with annotated genes: Carbohydrate metabolism > fermentation > acetic acid biosynthesis (8); Carbohydrate metabolism > fermentation > lactic acid fermentation (2)

Carbohydrate metabolism > fermentation > acetic acid biosynthesis (8):
- Seita.2G442700
- Seita.5G113700
- Seita.1G307000
- Seita.8G099100
- Seita.9G439800
- Seita.3G209500
- Seita.4G120100
- Seita.8G099000

Carbohydrate metabolism > fermentation > lactic acid fermentation (2):
- Seita.1G004300
- Seita.1G004400
